Peptidoglycan recycling in Brucella neotomae 5K33

Class: Cell wall biogenesis. Proteins placed by automatic annotation (unreviewed entries).

Member: anhydro-N-acetylmuramic acid kinase (EC 2.7.1.170). Genes: anmK (BANG_01215, A0A7U8K9F4)
  1,6-anhydro-N-acetyl-beta-muramate + ATP + H2O = N-acetyl-D-muramate 6-phosphate + ADP + H(+) [RHEA:24952]
